L-proline biosynthesis in Nitrosococcus watsonii C-113

Class: Amino-acid biosynthesis. Proteins placed by automatic annotation (unreviewed entries).

Sub-pathway: L-glutamate 5-semialdehyde from L-glutamate
Step 1 of 2: glutamate 5-kinase (EC 2.7.2.11). Genes: proB (Nwat_3087, D8K4K3)
  L-glutamate + ATP = L-glutamyl 5-phosphate + ADP [RHEA:14877]
Step 2 of 2: glutamate-5-semialdehyde dehydrogenase (EC 1.2.1.41). Genes: proA (Nwat_0454, D8KAA4)
  L-glutamate 5-semialdehyde + phosphate + NADP(+) = L-glutamyl 5-phosphate + NADPH + H(+) [RHEA:19541]

Sub-pathway: L-proline from L-glutamate 5-semialdehyde
Step 1 of 1: pyrroline-5-carboxylate reductase (EC 1.5.1.2). Genes: proC (Nwat_3058, D8KCA8)
  L-proline + NADP(+) = (S)-1-pyrroline-5-carboxylate + NADPH + 2 H(+) [RHEA:14109]
  L-proline + NAD(+) = (S)-1-pyrroline-5-carboxylate + NADH + 2 H(+) [RHEA:14105]

Not placed at a step:
Other members. Genes: Nwat_1417 (D8K600)
